Glycerophospholipid metabolism in Acidaminococcus fermentans DSM 20731

Class: Membrane lipid metabolism. Proteins placed by automatic annotation (unreviewed entries).

Member: glycerol-3-phosphate dehydrogenase [NAD(P)(+)] (EC 1.1.1.94); glycerol-3-phosphate dehydrogenase (NAD(+)) (EC 1.1.1.8). Genes: gpsA (Acfer_1235, D2RKJ4)
  sn-glycerol 3-phosphate + NAD(+) = dihydroxyacetone phosphate + NADH + H(+) [RHEA:11092]
  sn-glycerol 3-phosphate + NADP(+) = dihydroxyacetone phosphate + NADPH + H(+) [RHEA:11096]
